Arginine biosynthesis in Tetragenococcus halophilus NBRC 12172

Genome GCF_000283615.1 (Bacilli); 7 of 12 orthologous groups present.

- ArgA, N-acetylglutamate synthase (COG1246; EC 2.3.1.1): TEH_RS00795 (WP_014123558.1, 131 aa), TEH_RS04925 (WP_041591787.1, 208 aa), TEH_RS06860 (WP_014124790.1, 151 aa)
- ArgE, Acetylornithine deacetylase (COG0624; EC 3.5.1.16): TEH_RS01190 (WP_014123643.1, 470 aa), TEH_RS03030 (WP_014124024.1, 436 aa), TEH_RS05865 (WP_014124592.1, 383 aa), TEH_RS06005 (WP_014124624.1, 405 aa), TEH_RS06605 (WP_014124739.1, 458 aa)
- CarA, Carbamoylphosphate synthase small subunit (COG0505; EC 6.3.5.5): TEH_RS06740 (WP_014124765.1, 359 aa)
- CarB, Carbamoylphosphate synthase large subunit (COG0458; EC 6.3.5.5): TEH_RS06745 (WP_014124766.1, 1058 aa)
- ArgF, Ornithine carbamoyltransferase (COG0078; EC 2.1.3.3): TEH_RS00640 (WP_014123526.1, 332 aa), TEH_RS03035 (WP_014124025.1, 352 aa), TEH_RS13445 (WP_180991141.1, 340 aa)
- ArgG, Argininosuccinate synthase (COG0137; EC 6.3.4.5): TEH_RS06055 (WP_014124633.1, 404 aa)
- ArgH, Argininosuccinate lyase (COG0165; EC 4.3.2.1): TEH_RS06050 (WP_014124632.1, 458 aa)
Not found in this genome: ArgJ (COG1364), ArgB (COG0548), ArgC (COG0002), ArgD (COG0160), ArgD (COG4992)
